Nucleotide Salvage Pathway in Runella zeae DSM 19591
Subsystem of EMBL GEMs Runella zeae DSM 19591, a genome-scale metabolic model of Runella zeae DSM 19591. It holds 85 reactions and 45 genes.
The model file names no subsystems; reactions are grouped by the subsystem or pathway that their identifiers have in BiGG, VMH, KEGG or MetaCyc, so a group may be only a fragment of its pathway.

1. Adenylate kinase, EC 2.7.4.3
   AMP + ATP ⇌ 2 ADP  (cytosol)
   Genes: WP_028667365.1

2. Adentylate kinase (GTP), EC 2.7.4.4
   AMP + GTP ⇌ ADP + GDP  (cytosol)
   Genes: WP_028664014.1 or WP_028667365.1

3. AMP nucleosidase, EC 3.2.2.4
   AMP + H2O → Adenine + Alpha-D-Ribose 5-phosphate  (cytosol)
   Genes: WP_028663990.1

4. Adenine deaminase, EC 3.5.4.2
   Adenine + H+ + H2O → Hypoxanthine + Ammonium  (cytosol)
   Genes: WP_028668664.1

5. Hypoxanthine dehydrogenase, EC 1.17.1.4
   H2O + Hypoxanthine + NAD+ → H+ + NADH + Xanthine  (cytosol)
   Genes: WP_028663996.1 or WP_028664298.1

6. Purine-nucleoside phosphorylase (Xanthosine), EC 2.4.2.1
   Phosphate + Xanthosine ⇌ Alpha-D-Ribose 1-phosphate + Xanthine  (cytosol)
   Genes: WP_037328217.1

7. Purine-nucleoside phosphorylase (Adenosine), EC 2.4.2.1
   Adenosine + Phosphate ⇌ Adenine + Alpha-D-Ribose 1-phosphate  (cytosol)
   Genes: WP_037328217.1

8. Purine-nucleoside phosphorylase (Deoxyadenosine), EC 2.4.2.1
   Deoxyadenosine + Phosphate ⇌ 2-Deoxy-D-ribose 1-phosphate + Adenine  (cytosol)
   Genes: WP_037328217.1

9. Purine-nucleoside phosphorylase (Deoxyguanosine), EC 2.4.2.4
   Deoxyguanosine + Phosphate ⇌ 2-Deoxy-D-ribose 1-phosphate + Guanine  (cytosol)
   Genes: WP_037328217.1

10. Purine-nucleoside phosphorylase (Deoxyinosine), EC 2.4.2.4
   Deoxyinosine + Phosphate ⇌ 2-Deoxy-D-ribose 1-phosphate + Hypoxanthine  (cytosol)
   Genes: WP_037328217.1

11. Hypoxanthine phosphoribosyltransferase (Hypoxanthine), EC 2.4.2.8
   Hypoxanthine + 5-Phospho-alpha-D-ribose 1-diphosphate → IMP + Diphosphate  (cytosol)
   Genes: WP_028664249.1

12. 5'-nucleotidase (IMP), EC 3.1.3.5
   H2O + IMP → Inosine + Phosphate  (cytosol)
   Genes: WP_028665899.1 or WP_028666238.1

13. Purine-nucleoside phosphorylase (Inosine), EC 2.4.2.15
   Inosine + Phosphate ⇌ Hypoxanthine + Alpha-D-Ribose 1-phosphate  (cytosol)
   Genes: WP_037328217.1

14. Purine-nucleoside phosphorylase (Guanosine), EC 2.4.2.15
   Guanosine + Phosphate ⇌ Guanine + Alpha-D-Ribose 1-phosphate  (cytosol)
   Genes: WP_037328217.1

15. Guanine deaminase, EC 3.5.4.3
   Guanine + H+ + H2O → Ammonium + Xanthine  (cytosol)
   Genes: WP_028667198.1

16. Xanthine dehydrogenase, EC 1.17.1.4
   H2O + NAD+ + Xanthine → H+ + NADH + Urate  (cytosol)
   Genes: WP_028663996.1 or WP_028664298.1

17. Guanine phosphoribosyltransferase, EC 2.4.2.8
   Guanine + 5-Phospho-alpha-D-ribose 1-diphosphate → GMP + Diphosphate  (cytosol)
   Genes: WP_028664249.1

18. Guanylate kinase (GMP:ATP), EC 2.7.4.8
   ATP + GMP ⇌ ADP + GDP  (cytosol)
   Genes: WP_028664014.1

19. 5'-nucleotidase (GMP), EC 3.1.3.5
   GMP + H2O → Guanosine + Phosphate  (cytosol)
   Genes: WP_028665899.1 or WP_028666238.1 or WP_028666987.1

20. Ap4A synthetase, EC 2.7.7
   2 ATP + H+ → P1,P4-Bis(5'-adenosyl) tetraphosphate + Diphosphate  (cytosol)
   Genes: WP_028663636.1

21. Ap4A hydrolase, EC 3.6.1.41
   P1,P4-Bis(5'-adenosyl) tetraphosphate + H2O → 2 ADP + 2 H+  (cytosol)
   Genes: WP_028663801.1

22. ATP amine hydrolysis (spontaneous), EC 3.5.4.18
   ATP + H+ + H2O → ITP + Ammonium  (cytosol)
   Genes: none (spontaneous)

23. Adentylate kinase (ITP)
   AMP + ITP ⇌ ADP + IDP  (cytosol)
   Genes: WP_028667365.1

24. Nucleoside-triphosphatase (ITP), EC 3.6.1.5
   H2O + ITP → H+ + IDP + Phosphate  (cytosol)
   Genes: WP_084650923.1

25. Nucleoside triphosphate pyrophosphorylase (itp), EC 3.6.1.8
   H2O + ITP → H+ + IMP + Diphosphate  (cytosol)
   Genes: WP_028663925.1 or WP_028664032.1

26. Cytosine deaminase, EC 3.5.4.1
   Cytosine + H+ + H2O → Ammonium + Uracil  (cytosol)
   Genes: WP_028664117.1 or WP_028668564.1

27. Uracil phosphoribosyltransferase, EC 2.4.2.9
   5-Phospho-alpha-D-ribose 1-diphosphate + Uracil → Diphosphate + UMP  (cytosol)
   Genes: WP_028663805.1 or WP_028666928.1 or WP_028667845.1

28. 5'-nucleotidase (UMP), EC 3.1.3.5
   H2O + UMP → Phosphate + Uridine  (cytosol)
   Genes: WP_028664223.1 or WP_028665899.1 or WP_028666238.1 or WP_028666987.1

29. Uridine kinase  ATPUridine, EC 2.7.1.48
   ATP + Uridine → ADP + H+ + UMP  (cytosol)
   Genes: WP_028664476.1

30. UMP kinase, EC 2.7.4.4
   ATP + UMP ⇌ ADP + UDP  (cytosol)
   Genes: WP_028664050.1 or WP_028668408.1

31. Uridine kinase (GTP:Uridine), EC 2.7.1.48
   GTP + Uridine → GDP + H+ + UMP  (cytosol)
   Genes: WP_028664476.1

32. Cytidylate kinase (CMP), EC 2.7.4.25
   ATP + CMP ⇌ ADP + CDP  (cytosol)
   Genes: WP_028668408.1

33. Nucleoside-diphosphate kinase (ATP:CDP), EC 2.7.4.6
   ATP + CDP ⇌ ADP + CTP  (cytosol)
   Genes: WP_028663929.1

34. Nucleoside-triphosphatase (CTP), EC 3.6.1.5
   CTP + H2O → CDP + H+ + Phosphate  (cytosol)
   Genes: WP_084650923.1

35. Ribonucleoside-diphosphate reductase (CDP), EC 1.17.4.1
   CDP + Reduced thioredoxin → DCDP + H2O + Oxidized thioredoxin  (cytosol)
   Genes: WP_028668808.1 or WP_051210959.1 or (WP_028663998.1 and WP_028664919.1)

36. Cytidylate kinase (dCMP), EC 2.7.4.25
   ATP + DCMP ⇌ ADP + DCDP  (cytosol)
   Genes: WP_028668408.1

37. Nucleoside-diphosphate kinase (ATP:dCDP), EC 2.7.4.6
   ATP + DCDP ⇌ ADP + DCTP  (cytosol)
   Genes: WP_028663929.1

38. Nucleoside triphosphate pyrophosphorylase (dctp), EC 3.6.1.65
   DCTP + H2O → DCMP + H+ + Diphosphate  (cytosol)
   Genes: WP_028664032.1 or WP_028666729.1 or WP_028668189.1

39. 5'-nucleotidase (dCMP), EC 3.1.3.89
   DCMP + H2O → Deoxycytidine + Phosphate  (cytosol)
   Genes: WP_028666238.1 or WP_028666987.1

40. Deoxycytidine deaminase, EC 3.5.4.5
   Deoxycytidine + H+ + H2O → Deoxyuridine + Ammonium  (cytosol)
   Genes: WP_028665291.1

41. Deoxyuridine kinase (ATP:Deoxyuridine), EC 2.7.1.21
   ATP + Deoxyuridine → ADP + DUMP + H+  (cytosol)
   Genes: WP_028667300.1

42. 5'-nucleotidase (dUMP), EC 3.1.3.89
   DUMP + H2O → Deoxyuridine + Phosphate  (cytosol)
   Genes: WP_028664223.1 or WP_028666238.1 or WP_028666987.1

43. Thymidylate synthase, EC 2.1.1.45
   DUMP + 5,10-Methylenetetrahydrofolate → 7,8-Dihydrofolate + DTMP  (cytosol)
   Genes: WP_028665725.1

44. DTMP kinase, EC 2.7.4.9
   ATP + DTMP ⇌ ADP + DTDP  (cytosol)

45. Nucleoside-diphosphate kinase (ATP:dTDP), EC 2.7.4.6
   ATP + DTDP ⇌ ADP + DTTP  (cytosol)
   Genes: WP_028663929.1

46. Nucleoside triphosphate pyrophosphorylase (dttp), EC 3.6.1.19
   DTTP + H2O → DTMP + H+ + Diphosphate  (cytosol)
   Genes: WP_028664032.1

47. 5'-nucleotidase (dTMP), EC 3.1.3.89
   DTMP + H2O → Phosphate + Thymidine  (cytosol)
   Genes: WP_028664223.1 or WP_028666238.1 or WP_028666987.1

48. Thymidine kinase (ATP:thymidine), EC 2.7.1.21
   ATP + Thymidine → ADP + DTMP + H+  (cytosol)
   Genes: WP_028667300.1

49. Uridylate kinase (dUMP), EC 2.7.4.9
   ATP + DUMP ⇌ ADP + DUDP  (cytosol)
   Genes: WP_028668408.1

50. Nucleoside-diphosphate kinase (ATP:dUDP), EC 2.7.4.6
   ATP + DUDP ⇌ ADP + DUTP  (cytosol)
   Genes: WP_028663929.1

51. DUTP diphosphatase, EC 3.6.1.23
   DUTP + H2O → DUMP + H+ + Diphosphate  (cytosol)
   Genes: WP_028664032.1

52. Nucleoside triphosphate pyrophosphorylase (ctp), EC 3.6.1.8
   CTP + H2O → CMP + H+ + Diphosphate  (cytosol)
   Genes: WP_028664032.1 or WP_028666729.1 or WP_028668189.1

53. Diguanylate cyclase
   2 GTP → 2 Diphosphate + Cyclic diguanosine monophosphate  (cytosol)
   Genes: WP_028664831.1 or WP_028665074.1 or WP_028667339.1 or WP_028668713.1 or WP_051211200.1

54. GTP amine hydrolysis (spontaneous)
   GTP + H+ + H2O → Ammonium + XTP  (cytosol)
   Genes: none (spontaneous)

55. Nucleoside triphosphate pyrophosphorylase (xtp), EC 3.6.1.66
   H2O + XTP → H+ + Diphosphate + Xanthosine 5'-phosphate  (cytosol)
   Genes: WP_028663925.1

56. 5'-nucleotidase (XMP), EC 3.1.3.5
   H2O + Xanthosine 5'-phosphate → Phosphate + Xanthosine  (cytosol)
   Genes: WP_028665899.1 or WP_028666238.1 or WP_028666987.1

57. Linear diguanylate phosphodiesterase
   H2O + 5-Phosphoguanylyl(3->5)guanosine → 2 GMP + H+  (cytosol)

58. Nucleoside-diphosphate kinase (ATP:GDP), EC 2.7.4.6
   ATP + GDP ⇌ ADP + GTP  (cytosol)
   Genes: WP_028663929.1

59. Nucleoside-diphosphate kinase (ATP:UDP), EC 2.7.4.6
   ATP + UDP ⇌ ADP + UTP  (cytosol)
   Genes: WP_028663929.1

60. Nucleoside triphosphate pyrophosphorylase (utp), EC 3.6.1.8
   H2O + UTP → H+ + Diphosphate + UMP  (cytosol)
   Genes: WP_028664032.1

61. Nicotinate-nucleotide adenylyltransferase, EC 2.7.7.18
   ATP + H+ + Nicotinate D-ribonucleotide ⇌ Deamino-NAD+ + Diphosphate  (cytosol)
   Genes: WP_028668432.1

62. 5'-nucleotidase (CMP), EC 3.1.3.91
   CMP + H2O → Cytidine + Phosphate  (cytosol)
   Genes: WP_028665899.1 or WP_028666238.1 or WP_028666987.1

63. Cytidine deaminase, EC 3.5.4.5
   Cytidine + H+ + H2O → Ammonium + Uridine  (cytosol)
   Genes: WP_028665291.1

64. ATP:cytidine 5'-phosphotransferase, EC 2.7.1.48
   ATP + Cytidine → ADP + CMP + H+  (cytosol)
   Genes: WP_028664476.1

65. Cytidine kinase (GTP), EC 2.7.1.48
   Cytidine + GTP → CMP + GDP + H+  (cytosol)
   Genes: WP_028664476.1

66. 5'-nucleotidase (AMP), EC 3.1.3.5
   AMP + H2O → Adenosine + Phosphate  (cytosol)
   Genes: WP_028665899.1 or WP_028666238.1 or WP_028666987.1

67. Adenosine kinase, EC 2.7.1.74
   Adenosine + ATP → ADP + AMP + H+  (cytosol)
   Genes: WP_028663555.1 or WP_028664920.1 or WP_028667365.1

68. Nucleoside-triphosphatase (GTP), EC 3.6.5.6
   GTP + H2O → GDP + H+ + Phosphate  (cytosol)
   Genes: WP_084650923.1

69. Nucleoside triphosphate pyrophosphorylase (gtp), EC 3.6.1.8
   GTP + H2O → GMP + H+ + Diphosphate  (cytosol)
   Genes: WP_028664032.1

70. Nucleoside triphosphate pyrophosphorylase (atp), EC 3.6.1.8
   ATP + H2O → AMP + H+ + Diphosphate  (cytosol)
   Genes: WP_028664032.1

71. Ribonucleoside-diphosphate reductase (ADP), EC 1.17.4.1
   ADP + Reduced thioredoxin → DADP + H2O + Oxidized thioredoxin  (cytosol)
   Genes: WP_028668808.1 or WP_051210959.1 or (WP_028663998.1 and WP_028664919.1)

72. Deoxyadenylate kinase, EC 2.7.4.3
   ATP + DAMP ⇌ ADP + DADP  (cytosol)
   Genes: WP_028664748.1 or WP_028667365.1

73. Nucleoside-diphosphate kinase (ATP:dADP), EC 2.7.4.6
   ATP + DADP ⇌ ADP + DATP  (cytosol)
   Genes: WP_028663929.1

74. DATP amine hydrolysis (spontaneous)
   DATP + H+ + H2O → DITP + Ammonium  (cytosol)
   Genes: none (spontaneous)

75. Nucleoside triphosphate pyrophosphorylase (ditp), EC 3.6.1.66
   DITP + H2O → DIMP + H+ + Diphosphate  (cytosol)
   Genes: WP_028663925.1 or WP_028664032.1

76. 5'-nucleotidase (dIMP)
   DIMP + H2O → Deoxyinosine + Phosphate  (cytosol)

77. Nucleoside triphosphate pyrophosphorylase (datp), EC 3.6.1.19
   DATP + H2O → DAMP + H+ + Diphosphate  (cytosol)
   Genes: WP_028664032.1

78. 5'-nucleotidase (dAMP), EC 3.1.3.89
   DAMP + H2O → Deoxyadenosine + Phosphate  (cytosol)
   Genes: WP_028666238.1 or WP_028666987.1

79. Ribonucleoside-diphosphate reductase (GDP), EC 1.17.4.1
   GDP + Reduced thioredoxin → DGDP + H2O + Oxidized thioredoxin  (cytosol)
   Genes: WP_028668808.1 or WP_051210959.1 or (WP_028663998.1 and WP_028664919.1)

80. Deoxyguanylate kinase (dGMP:ATP), EC 2.7.4.8
   ATP + DGMP ⇌ ADP + DGDP  (cytosol)
   Genes: WP_028664014.1

81. Nucleoside-diphosphate kinase (ATP:dGDP), EC 2.7.4.6
   ATP + DGDP ⇌ ADP + DGTP  (cytosol)
   Genes: WP_028663929.1

82. Nucleoside triphosphate pyrophosphorylase (dgtp), EC 3.6.1.19
   DGTP + H2O → DGMP + H+ + Diphosphate  (cytosol)
   Genes: WP_028664032.1

83. 5'-nucleotidase (dGMP), EC 3.1.3.89
   DGMP + H2O → Deoxyguanosine + Phosphate  (cytosol)
   Genes: WP_028666238.1 or WP_028666987.1

84. Ribonucleoside-diphosphate reductase (UDP), EC 1.17.4.1
   Reduced thioredoxin + UDP → DUDP + H2O + Oxidized thioredoxin  (cytosol)
   Genes: WP_028668808.1 or WP_051210959.1 or (WP_028663998.1 and WP_028664919.1)

85. Ribonucleoside-triphosphate reductase (GTP) (flavodoxin)
   GTP + Flavodoxin (reduced) - obsolete → DGTP + H2O + Flavodoxin (oxidized) - obsolete  (cytosol)